ATG14
Organism: Homo sapiens

Predicted complexes listed under this subunit:
1. ATG14, LRRC58 [hu.MAP3]
2. MTCL3, ATG14, NRBF2 [hu.MAP]
3. ATG14, WDFY1, MYLIP [hu.MAP3]